One subsystem of EMBL GEMs Verrucosispora maris AB 18 032, a genome-scale metabolic model of Verrucosispora maris AB 18 032: 12 reactions and 12 genes.
The model file names no subsystems; reactions are grouped by the subsystem or pathway that their identifiers have in BiGG, VMH, KEGG or MetaCyc, so a group may be only a fragment of its pathway.

- Acetate + ATP <=> Acetyl phosphate + ADP in the cytosol. Acetate kinase (EC 2.7.2.15), encoded by WP_013735714.1.
- Acetyl-CoA + Phosphate <=> Acetyl phosphate + CoA in the cytosol. Phosphotransacetylase (EC 2.3.1.8), encoded by WP_086011303.1.
- Acetate + ATP + CoA => Acetyl-CoA + AMP + Diphosphate in the cytosol. Acetyl-CoA synthetase (EC 6.2.1.1), encoded by WP_013731049.1 or WP_013731675.1.
- Acetaldehyde + CoA + NAD+ <=> Acetyl-CoA + H+ + NADH in the cytosol. Acetaldehyde dehydrogenase (acetylating) (EC 1.2.1.10), encoded by WP_013733315.1 or WP_013735470.1.
- Acetol + H+ + NADPH => (S)-Propane-1,2-diol + NADP+ in the cytosol. Aldose reductase (acetol), no gene assigned.
- Reduced glutathione + D-Lactaldehyde + NAD+ <=> H+ + (R)-S-Lactoylglutathione + NADH in the cytosol. D-Lactaldehyde NAD+ oxidoreductase (glutathione-formylating), encoded by WP_013735417.1.
- H+ + Oxaloacetate => CO2 + Pyruvate in the cytosol. Oxaloacetate decarboxylase (EC 4.1.1.3), encoded by WP_013734642.1.
- CoA + 2 Flavodoxin semi oxidized + Pyruvate => Acetyl-CoA + CO2 + 2 Flavodoxin reduced + H+ in the cytosol. Pyruvate synthase, no gene assigned.
- H+ + H2O + 1.5 O2 + Phosphate + Pyruvate => Acetyl phosphate + CO2 + 2 Hydrogen peroxide in the cytosol. Pyruvate Oxidase (2), encoded by WP_043725205.1.
- H+ + Pyruvate => Acetaldehyde + CO2 in the cytosol. Pyruvate decarboxylase (EC 4.1.1.1), encoded by WP_013733303.1.
- Acetaldehyde + H+ + NADH => Ethanol + NAD+ in the cytosol. Alcohol dehydrogenase  reverse rxn  acetaldehyde   ethanol (EC 1.1.1.71), encoded by WP_013732514.1.
- Ethanol + NAD+ <=> Acetaldehyde + H+ + NADH in the cytosol. Alcohol dehydrogenase (ethanol) (EC 1.1.1.71), encoded by WP_013732514.1 or WP_013733241.1 or WP_013733303.1.

Subsystem: Pyruvate metabolism